Organism: Halogeometricum pallidum JCM 14848. Proteins placed by automatic annotation (unreviewed entries).

Member: coenzyme F420-0:L-glutamate ligase (EC 6.3.2.31); coenzyme F420-1:gamma-L-glutamate ligase (EC 6.3.2.34). Genes: cofE (C474_03935, M0DH15)
  oxidized coenzyme F420-0 + GTP + L-glutamate = oxidized coenzyme F420-1 + GDP + phosphate + H(+) [RHEA:30555]
  oxidized coenzyme F420-1 + GTP + L-glutamate = oxidized coenzyme F420-2 + GDP + phosphate + H(+) [RHEA:30523]
Member: 2-phospho-L-lactate guanylyltransferase (EC 2.7.7.68). Genes: cofC (C474_04390, M0DEQ3)
  (2S)-2-phospholactate + GTP + H(+) = (2S)-lactyl-2-diphospho-5'-guanosine + diphosphate [RHEA:63424]
Member: 2-phospho-L-lactate transferase (EC 2.7.8.28). Genes: cofD (C474_00410, M0DJV6)
  (2S)-lactyl-2-diphospho-5'-guanosine + 7,8-didemethyl-8-hydroxy-5-deazariboflavin = oxidized coenzyme F420-0 + GMP + H(+) [RHEA:63444]

Pathway: coenzyme F420 biosynthesis (cofactor biosynthesis) in Halogeometricum pallidum JCM 14848.
